Galactose metabolism in Candidatus Acidiferrum panamense

Class: Carbohydrate metabolism. Proteins placed by automatic annotation (unreviewed entries).

Member: UDP-glucose--hexose-1-phosphate uridylyltransferase (EC 2.7.7.12). Genes: galT (HRJ53_27530, A0A7V8NWG0)
  alpha-D-galactose 1-phosphate + UDP-alpha-D-glucose = alpha-D-glucose 1-phosphate + UDP-alpha-D-galactose [RHEA:13989]
Other members. Genes: galT (HRJ53_19055, A0A7V8SYH0)
